Organism: Anaeromicropila herbilytica. Proteins placed by automatic annotation (unreviewed entries).

Sub-pathway: (S)-tetrahydrodipicolinate from L-aspartate
Step 1 of 4: aspartate kinase (EC 2.7.2.4). Genes: lysC (bsdtb5_07640, A0A7R7EIQ2), bsdtb5_09560 (A0A7R7ICA3)
  L-aspartate + ATP = 4-phospho-L-aspartate + ADP [RHEA:23776]
Step 3 of 4: 4-hydroxy-tetrahydrodipicolinate synthase (EC 4.3.3.7). Genes: dapA (bsdtb5_10650, A0A7R7EIF8), dapA2_2 (bsdtb5_25620, A0A7R7ID72), dapA2_1 (bsdtb5_11080, A0A7R7IDA3)
  L-aspartate 4-semialdehyde + pyruvate = (2S,4S)-4-hydroxy-2,3,4,5-tetrahydrodipicolinate + H2O + H(+) [RHEA:34171]
Step 4 of 4: 4-hydroxy-tetrahydrodipicolinate reductase (EC 1.17.1.8). Genes: dapB (bsdtb5_11090, A0A7R7EJC0)
  (S)-2,3,4,5-tetrahydrodipicolinate + NAD(+) + H2O = (2S,4S)-4-hydroxy-2,3,4,5-tetrahydrodipicolinate + NADH + H(+) [RHEA:35323]
  (S)-2,3,4,5-tetrahydrodipicolinate + NADP(+) + H2O = (2S,4S)-4-hydroxy-2,3,4,5-tetrahydrodipicolinate + NADPH + H(+) [RHEA:35331]

Sub-pathway: LL-2,6-diaminopimelate from (S)-tetrahydrodipicolinate (aminotransferase route)
Step 1 of 1: LL-diaminopimelate aminotransferase (EC 2.6.1.83). Genes: dapL (bsdtb5_10880, A0A7R7IBM2)
  (2S,6S)-2,6-diaminopimelate + 2-oxoglutarate = (S)-2,3,4,5-tetrahydrodipicolinate + L-glutamate + H2O + H(+) [RHEA:23988]

Sub-pathway: DL-2,6-diaminopimelate from LL-2,6-diaminopimelate
Step 1 of 1: diaminopimelate epimerase (EC 5.1.1.7). Genes: dapF (bsdtb5_12860, A0A7R7ICL2)
  (2S,6S)-2,6-diaminopimelate = meso-2,6-diaminopimelate [RHEA:15393]

Pathway: L-lysine biosynthesis via DAP pathway (amino-acid biosynthesis) in Anaeromicropila herbilytica.
